# Cysteine and methionine metabolism - Flammeovirga kamogawensis
KEGG pathway fka00270
Organism: Flammeovirga kamogawensis (Prokaryotes > Bacteria > Bacteroidota > Flammeovirga)
The steps and any description are KEGG's general ones. This genome's genes are matched to them by orthology.
Class: Metabolism > Amino acid metabolism

Cysteine and methionine are sulfur-containing amino acids. Cysteine is synthesized from serine through different pathways in different organism groups. In bacteria and plants, cysteine is converted from serine (via acetylserine) by transfer of hydrogen sulfide. In animals, methionine-derived homocysteine is used as sulfur source and its condensation product with serine (cystathionine) is converted to cysteine. Cysteine is metabolized to pyruvate in multiple routes. Methionine is an essential amino acid, which animals cannot synthesize. In bacteria and plants, methionine is synthesized from aspartate. S-Adenosylmethionine (SAM), synthesized from methionine and ATP, is a methyl group donor in many important transfer reactions including DNA methylation for regulation of gene expression. SAM may also be used to regenerate methionine in the methionine salvage pathway.

## Methionine degradation (module M00035, complete in this genome)
Step 1: L-Methionine => S-Adenosyl-L-methionine. Orthophosphate + Diphosphate + S-Adenosyl-L-methionine <=> ATP + L-Methionine + H2O (R00177, EC 2.5.1.6). Catalysed by S-adenosylmethionine synthetase: metK (KM029_08170).
Step 2: S-Adenosyl-L-methionine => S-Adenosyl-L-homocysteine. S-Adenosyl-L-methionine + DNA cytosine <=> S-Adenosyl-L-homocysteine + 5-Methylcytosine in DNA (R04858, EC 2.1.1.37). Catalysed by DNA (cytosine-5)-methyltransferase 1: KM029_20360.
Step 3: S-Adenosyl-L-homocysteine => L-Homocysteine. S-Adenosyl-L-homocysteine + H2O <=> Adenosine + L-Homocysteine (R00192, EC 3.13.2.1). Catalysed by adenosylhomocysteinase: ahcY (KM029_12325).
Step 4: L-Serine + L-Homocysteine => L-Cystathionine. L-Serine + L-Homocysteine <=> L-Cystathionine + H2O (R01290, EC 4.2.1.22). Catalysed by cystathionine beta-synthase: KM029_12690.

## Cysteine biosynthesis, serine => cysteine (module M00021, complete in this genome)
Step 1: L-Serine <=> O-Acetyl-L-serine. L-Serine + Acetyl-CoA <=> O-Acetyl-L-serine + CoA (R00586, EC 2.3.1.30). Catalysed by serine O-acetyltransferase: KM029_07130.
Step 2: O-Acetyl-L-serine + Hydrogen sulfide => L-Cysteine. O-Acetyl-L-serine + Hydrogen sulfide <=> L-Cysteine + Acetate (R00897, EC 2.5.1.47). Catalysed by cysteine synthase: cysK (KM029_23960).

## Methionine biosynthesis, aspartate => homoserine => methionine (module M00017, partly present)
Step 1: L-Aspartate => 4-Phospho-L-aspartate. ATP + L-Aspartate <=> ADP + 4-Phospho-L-aspartate (R00480, EC 2.7.2.4). Catalysed by aspartate kinase: KM029_04030, KM029_04155; bifunctional aspartokinase / homoserine dehydrogenase 1: thrA (KM029_11865).
Step 2: 4-Phospho-L-aspartate => L-Aspartate 4-semialdehyde. L-Aspartate 4-semialdehyde + Orthophosphate + NADP+ <=> 4-Phospho-L-aspartate + NADPH + H+ (R02291, EC 1.2.1.11). Catalysed by aspartate-semialdehyde dehydrogenase: KM029_10220.
Step 3: L-Aspartate 4-semialdehyde <=> L-Homoserine. L-Homoserine + NAD+ <=> L-Aspartate 4-semialdehyde + NADH + H+ (R01773, EC 1.1.1.3). Catalysed by bifunctional aspartokinase / homoserine dehydrogenase 1: thrA. Alternatively: L-Homoserine + NADP+ <=> L-Aspartate 4-semialdehyde + NADPH + H+ (R01775, EC 1.1.1.3). Catalysed by bifunctional aspartokinase / homoserine dehydrogenase 1: thrA.
Step 4: L-Homoserine <=> O-Succinyl-L-homoserine. Succinyl-CoA + L-Homoserine <=> CoA + O-Succinyl-L-homoserine (R01777, EC 2.3.1.46). Catalysed by homoserine O-acetyltransferase/O-succinyltransferase: metX (KM029_00370).
Step 5: O-Succinyl-L-homoserine => L-Cystathionine. Reaction R03260. No gene is listed for this step.
Step 6: From the product of step 3: L-Homoserine => O-Phospho-L-homoserine. ATP + L-Homoserine <=> ADP + O-Phospho-L-homoserine (R01771, EC 2.7.1.39). Catalysed by homoserine kinase: KM029_11860.
Step 7: O-Phospho-L-homoserine => L-Cystathionine. Reaction R13363. No gene is listed for this step.
Step 8: L-Cystathionine => L-Homocysteine. L-Cystathionine + H2O <=> L-Homocysteine + Ammonia + Pyruvate (R01286, EC 4.4.1.13). Catalysed by cysteine-S-conjugate beta-lyase: KM029_01145, KM029_17415, KM029_26580.
Step 9: L-Homocysteine => L-Methionine. 5-Methyltetrahydrofolate + L-Homocysteine <=> Tetrahydrofolate + L-Methionine (R00946, EC 2.1.1.13). Catalysed by 5-methyltetrahydrofolate--homocysteine methyltransferase: metH (KM029_01820). Alternatively: 5-Methyltetrahydropteroyltri-L-glutamate + L-Homocysteine <=> Tetrahydropteroyltri-L-glutamate + L-Methionine (R04405, EC 2.1.1.14). Catalysed by 5-methyltetrahydropteroyltriglutamate--homocysteine methyltransferase: metE (KM029_16575).

## Further reactions
  S-Adenosyl-L-methionine => S-Adenosylmethioninamine. S-Adenosyl-L-methionine + H+ <=> S-Adenosylmethioninamine + CO2 (R00178, EC 4.1.1.50). Catalysed by S-adenosylmethionine decarboxylase: speD (KM029_05515).
  S-Adenosylmethioninamine => 5'-Methylthioadenosine. S-Adenosylmethioninamine + Putrescine <=> 5'-Methylthioadenosine + Spermidine (R01920, EC 2.5.1.16). Catalysed by spermidine synthase: KM029_08070, KM029_18860.
  5'-Methylthioadenosine => S-Methyl-5-thio-D-ribose 1-phosphate. 5'-Methylthioadenosine + Orthophosphate <=> Adenine + S-Methyl-5-thio-D-ribose 1-phosphate (R01402, EC 2.4.2.28). Catalysed by purine-nucleoside/S-methyl-5'-thioadenosine phosphorylase / adenosine deaminase: pgeF (KM029_06475).
  L-Cystathionine <=> L-Cysteine. L-Cystathionine + H2O <=> L-Cysteine + Ammonia + 2-Oxobutanoate (R01001, EC 4.4.1.1). Catalysed by cystathionine gamma-lyase: KM029_11385.
  L-Methionine => Methanethiol. L-Methionine + H2O <=> Methanethiol + Ammonia + 2-Oxobutanoate (R00654, EC 4.4.1.11). Catalysed by methionine-gamma-lyase: KM029_19960.
  Methanethiol => L-Methionine. O-Acetyl-L-homoserine + Methanethiol <=> L-Methionine + Acetate (R00651, EC 2.5.1.49). Catalysed by O-acetylhomoserine (thiol)-lyase: KM029_23660.
  L-Homocysteine => L-Methionine. S-Methyl-L-methionine + L-Homocysteine <=> 2 L-Methionine (R11063, EC 2.1.1.10). Catalysed by homocysteine S-methyltransferase: mmuM (KM029_06305).
  L-Homoserine => O-Acetyl-L-homoserine. Acetyl-CoA + L-Homoserine <=> CoA + O-Acetyl-L-homoserine (R01776, EC 2.3.1.31). Catalysed by homoserine O-acetyltransferase/O-succinyltransferase: metX.
  O-Acetyl-L-homoserine => L-Homocysteine. O-Acetyl-L-homoserine + Hydrogen sulfide <=> L-Homocysteine + Acetate (R01287, EC 2.5.1.49). Catalysed by O-acetylhomoserine (thiol)-lyase: KM029_23660.
  O-Acetyl-L-homoserine => L-Homocysteine. O-Acetyl-L-homoserine + Thiosulfate + Thioredoxin + H+ <=> L-Homocysteine + Sulfite + Thioredoxin disulfide + Acetate (R02026). Catalysed by O-acetylhomoserine (thiol)-lyase: KM029_23660.
  2-Oxobutanoate <=> (S)-2-Aminobutanoate. (S)-2-Aminobutanoate + 2-Oxoglutarate <=> 2-Oxobutanoate + L-Glutamate (R10991, EC 2.6.1.42). Catalysed by branched-chain amino acid aminotransferase: KM029_06430, KM029_09735, KM029_16945.
  (S)-2-Aminobutanoate => gamma-L-Glutamyl-L-2-aminobutyrate. ATP + L-Glutamate + (S)-2-Aminobutanoate <=> ADP + Orthophosphate + gamma-L-Glutamyl-L-2-aminobutyrate (R10993, EC 6.3.2.2). Catalysed by glutamate---cysteine ligase: gshAB (KM029_19345).
  O-Succinyl-L-homoserine => L-Homocysteine. O-Succinyl-L-homoserine + Hydrogen sulfide <=> L-Homocysteine + Succinate (R01288, EC 2.5.1.-). Catalysed by O-succinylhomoserine sulfhydrylase: KM029_17580.
  L-Cysteine <=> Pyruvate. L-Cysteine + H2O <=> Hydrogen sulfide + Pyruvate + Ammonia (R00782, EC 4.4.1.1, 4.4.1.13). Catalysed by cystathionine gamma-lyase: KM029_11385; cysteine-S-conjugate beta-lyase: KM029_01145, KM029_17415, KM029_26580.
  3-Sulfino-L-alanine => 3-Sulfinylpyruvate. 3-Sulfino-L-alanine + 2-Oxoglutarate <=> 3-Sulfinylpyruvate + L-Glutamate (R02619, EC 2.6.1.1). Catalysed by aspartate aminotransferase: KM029_10645.
  Mercaptopyruvate => Pyruvate. Mercaptopyruvate + Thioredoxin <=> Hydrogen sulfide + Pyruvate + Thioredoxin disulfide (R03105, EC 2.8.1.2). Catalysed by thiosulfate/3-mercaptopyruvate sulfurtransferase: KM029_19360.
  L-Cysteine <=> Mercaptopyruvate. L-Cysteine + 2-Oxoglutarate <=> Mercaptopyruvate + Glutamate (R00896, EC 2.6.1.1). Catalysed by aspartate aminotransferase: KM029_10645.
  L-Cysteate <=> 3-Sulfopyruvate. L-Cysteate + 2-Oxoglutarate <=> 3-Sulfopyruvate + L-Glutamate (R02433, EC 2.6.1.1). Catalysed by aspartate aminotransferase: KM029_10645.
  L-Cystine => Thiocysteine. L-Cystine + H2O <=> Pyruvate + Ammonia + Thiocysteine (R02408, EC 4.4.1.1, 4.4.1.13). Catalysed by cystathionine gamma-lyase: KM029_11385; cysteine-S-conjugate beta-lyase: KM029_01145, KM029_17415, KM029_26580.
  L-Serine => Dehydroalanine. L-Serine <=> Dehydroalanine + H2O (R00590, EC 4.3.1.17). Catalysed by L-serine dehydratase: sdaAB (KM029_03500), sdaAA (KM029_10520).
  O-Phospho-L-serine <=> 3-Phosphonooxypyruvate. O-Phospho-L-serine + 2-Oxoglutarate <=> 3-Phosphonooxypyruvate + L-Glutamate (R04173, EC 2.6.1.52). Catalysed by phosphoserine aminotransferase: KM029_01355.
  3-Phosphonooxypyruvate <=> 3-Phospho-D-glycerate. 3-Phospho-D-glycerate + NAD+ <=> 3-Phosphonooxypyruvate + NADH + H+ (R01513, EC 1.1.1.95). Catalysed by D-3-phosphoglycerate dehydrogenase / 2-oxoglutarate reductase: KM029_14940, serA (KM029_00385).
  O-Phospho-L-serine => L-Cysteine. O-Phospho-L-serine + Hydrogen sulfide <=> L-Cysteine + Orthophosphate (R07274, EC 2.5.1.47). Catalysed by cysteine synthase: cysK.
  1-Aminocyclopropane-1-carboxylate => 2-Oxobutanoate. 1-Aminocyclopropane-1-carboxylate + H2O <=> 2-Oxobutanoate + Ammonia (R00997, EC 3.5.99.7). Catalysed by 1-aminocyclopropane-1-carboxylate deaminase: KM029_12955.
  O-Acetyl-L-serine => S-Sulfo-L-cysteine. O-Acetyl-L-serine + Thiosulfate <=> S-Sulfo-L-cysteine + Acetate (R03132, EC 2.5.1.144). Catalysed by S-sulfo-L-cysteine synthase (O-acetyl-L-serine-dependent): cysM (KM029_02770).
  L-Methionine S-oxide => L-Methionine. L-Methionine + Thioredoxin disulfide + H2O <=> L-Methionine S-oxide + Thioredoxin (R02025, EC 1.8.4.14). Catalysed by L-methionine (R)-S-oxide reductase: KM029_13750.
  (2R)-3-Sulfolactate <=> 3-Sulfopyruvate. (2R)-3-Sulfolactate + NAD+ <=> 3-Sulfopyruvate + NADH + H+ (R07136, EC 1.1.1.37). Catalysed by malate dehydrogenase: mdh (KM029_03295), KM029_20865.

## Compounds on the reference map, across all species
S-Adenosyl-L-methionine; S-Adenosyl-L-homocysteine; Pyruvate; L-Alanine; L-Aspartate; Glutathione; Sulfate; L-Serine; L-Methionine; Sulfite; L-Cysteine; 2-Oxobutanoate; L-Homocysteine; 5'-Methylthioadenosine; 3-Phospho-D-glycerate; L-Homoserine; Hydrogen sulfide; Methanethiol; L-Aspartate 4-semialdehyde; L-Cystine; L-Cysteate; 3-Sulfino-L-alanine; D-Cysteine; Mercaptopyruvate; O-Acetyl-L-serine; O-Phospho-L-serine; O-Acetyl-L-homoserine; O-Succinyl-L-homoserine; S-Adenosylmethioninamine; 4-Methylthio-2-oxobutanoic acid; 1-Aminocyclopropane-1-carboxylate; L-Homocystine; Thiocysteine; Dehydroalanine; L-Cystathionine; (S)-2-Aminobutanoate; L-Methionine S-oxide; 4-Phospho-L-aspartate; 5-Methylthio-D-ribose; N-Formylmethionine; 3-Phosphonooxypyruvate; S-Inosyl-L-homocysteine; S-Ribosyl-L-homocysteine; S-Methyl-5-thio-D-ribose 1-phosphate; S-Methyl-5-thio-D-ribulose 1-phosphate; Nicotianamine; Aminoacyl-L-methionine; S-Glutathionyl-L-cysteine; 3-Sulfinylpyruvate; 3-Sulfopyruvate; 3-Mercaptolactate; S-Sulfo-L-cysteine; Ethylene; 3-(Methylthio)propanoate; Sulfur dioxide; 1-Deoxy-D-xylulose 5-phosphate; HSO3-; (S)-3-Sulfolactate; (2R)-3-Sulfolactate; 1,2-Dihydroxy-5-(methylthio)pent-1-en-3-one; 2,3-Diketo-5-methylthiopentyl-1-phosphate; 2-Hydroxy-3-keto-5-methylthiopentenyl-1-phosphate; N-Acyl-L-homoserine lactone; 5'-S-Methyl-5'-thioinosine; gamma-L-Glutamyl-L-2-aminobutyrate; Ophthalmate; S-Methyl-1-thio-D-xylulose 5-phosphate

## Modules complete in this genome
  Cysteine biosynthesis, serine => cysteine (M00021)
  Methionine degradation (M00035)
  Cysteine biosynthesis, homocysteine + serine => cysteine (M00338)

## Related pathways
  Glycolysis / Gluconeogenesis; Alanine, aspartate and glutamate metabolism; Glycine, serine and threonine metabolism; Valine, leucine and isoleucine biosynthesis; Taurine and hypotaurine metabolism; Glutathione metabolism; Pyruvate metabolism; Propanoate metabolism; Pantothenate and CoA biosynthesis; Terpenoid backbone biosynthesis; Sulfur metabolism
